Organism: Saccharomonospora glauca K62. Proteins placed by automatic annotation (unreviewed entries).

Other members. Genes: SacglDRAFT_00886 (I1CYQ0), SacglDRAFT_01243 (I1CZQ0)

Pathway: UDP-alpha-D-xylose biosynthesis (nucleotide-sugar biosynthesis) in Saccharomonospora glauca K62.
